MapMan bin: Vesicle trafficking > exocytic trafficking > Exocyst complex > component SEC15
Species: Eragrostis curvula
Database: MapMan bin assignment (PLAZA 5.0)
Identifier: 22.5.1.7
Parent bin: Vesicle trafficking > exocytic trafficking > Exocyst complex

Genes assigned to this bin (2):
- EJB05_30558
- EJB05_22719
